Lipoprotein biosynthesis (N-acyl transfer) in Phytoactinopolyspora halotolerans

Class: Protein modification. Proteins placed by automatic annotation (unreviewed entries).

Member: apolipoprotein N-acyltransferase (EC 2.3.1.269). Genes: lnt (G1H10_14550, A0A6L9SA03), lnt (G1H10_25940, A0A6L9SES1)
  N-terminal S-1,2-diacyl-sn-glyceryl-L-cysteinyl-[lipoprotein] + a glycerophospholipid = N-acyl-S-1,2-diacyl-sn-glyceryl-L-cysteinyl-[lipoprotein] + a 2-acyl-sn-glycero-3-phospholipid + H(+) [RHEA:48228]
